Central Metabolism in Janibacter melonis CD11 4
Subsystem of EMBL GEMs Janibacter melonis CD11 4, a genome-scale metabolic model of Janibacter melonis CD11 4. It holds 5 reactions and 8 genes.
The model file names no subsystems; reactions are grouped by the subsystem or pathway that their identifiers have in BiGG, VMH, KEGG or MetaCyc, so a group may be only a fragment of its pathway.

- Butanoyl-CoA <=> Isobutyryl-CoA in the cytosol. Isobutyryl-CoA mutase (EC 5.4.99.13), no gene assigned.
- Myo-Inositol + NAD+ => H+ + NADH + 2-Inosose in the cytosol. Inositol 2-dehydrogenase (EC 1.1.1.18), encoded by WP_068270449.1 or WP_068270687.1.
- Acetoacetate + Succinyl-CoA => Acetoacetyl-CoA + Succinate in the cytosol. 3-oxoacid CoA-transferase (Succinyl-CoA: acetoacetate) (EC 2.8.3.5), encoded by WP_068273486.1 or (WP_068273486.1 and WP_068273488.1).
- Menaquinone 8 [cytosol] + Succinate [cytosol] + 2 H+ [periplasm] => Fumarate [cytosol] + 2 H+ [cytosol] + Menaquinol 8 [cytosol]. Fumarate reductase / succinate dehydrogenase (irreversible) (periplasmic, membrane potential dissipating), encoded by WP_068273134.1 and WP_068273137.1 and WP_068273139.1.
- ATP + Phosphate + Pyruvate => AMP + H+ + Phosphoenolpyruvate + Diphosphate in the cytosol. Pyruvate,phosphate dikinase. (EC 2.7.9.1), encoded by WP_068271712.1.